Organism: Homo sapiens
Evidence: text mining, prediction, high-throughput screens or automatic expansion of pathway diagrams; not curated as such by hand

Text-mined or predicted regulation:
1. Transcription factors without a cited paper, each regulates transcription of [this gene product]: CEBPA [ARACNe-GTEx, PAZAR, DoRothEA confidence D]; CTCF, E2F1, ESR1, ETS1, FOS, FOXA1, GATA2, HNF4A, STAT1, TFAP2C, TP53 [PAZAR, DoRothEA confidence D]

Intercellular roles and location: intracellular

Target: ANKEF1
Identifier: Q9NU02
Protein name: Ankyrin repeat and EF-hand domain-containing protein 1